Organism: Octopus sinensis. Proteins placed by automatic annotation (unreviewed entries).

Other members. Genes: LOC115209484 (A0A6P7S6E7), LOC115209812 (A0A6P7S7C1), LOC115211049 (A0A6P7SBM6), LOC115211621 (A0A6P7SDN5), LOC115212044 (A0A6P7SEE5), LOC115213354 (A0A6P7SIV2), LOC115215889 (A0A6P7SSH1), LOC115217054 (A0A6P7SW92), LOC115218026 (A0A6P7SZ04), LOC115218104 (A0A6P7T050), LOC115220842 (A0A6P7TB10), LOC115223497 (A0A6P7TFE4), LOC115224372 (A0A6P7THR5), LOC115223872 (A0A6P7TL92), LOC115231889 (A0A6P7U5R7), LOC115231245 (A0A6P7U844)

Pathway: glycosylphosphatidylinositol-anchor biosynthesis (glycolipid biosynthesis) in Octopus sinensis.
